Lipid metabolism > glycerolipid biosynthesis > phosphatidate > plastidial phosphatidate biosynthesis > lysophosphatidate acyltransferase (ATS2)
Eragrostis curvula, MapMan bin assignment (PLAZA 5.0)

Identifier: 5.2.1.1.3
Parent bin: Lipid metabolism > glycerolipid biosynthesis > phosphatidate > plastidial phosphatidate biosynthesis

Genes assigned to this bin (1):
- EJB05_23900
